Pathway: Sesquiterpenoid and triterpenoid biosynthesis - Zymoseptoria tritici
KEGG pathway ztr00909
Organism: Zymoseptoria tritici (Eukaryotes > Fungi > Ascomycetes > Dothideomycetes)
The steps and any description are KEGG's general ones. This genome's genes are matched to them by orthology.
Class: Metabolism > Metabolism of terpenoids and polyketides

[Reactions]
trans,trans-Farnesyl diphosphate => Presqualene diphosphate. 2 trans,trans-Farnesyl diphosphate <=> Diphosphate + Presqualene diphosphate (R00702, EC 2.5.1.21). Catalysed by farnesyl-diphosphate farnesyltransferase: ERG9 (MYCGRDRAFT_65850).
Presqualene diphosphate => Squalene. Presqualene diphosphate + NADPH + H+ <=> Diphosphate + Squalene + NADP+ (R02872, EC 2.5.1.21). Catalysed by farnesyl-diphosphate farnesyltransferase: ERG9.
Squalene => (S)-2,3-Epoxysqualene. Squalene + Oxygen + [Reduced NADPH---hemoprotein reductase] <=> (S)-2,3-Epoxysqualene + [Oxidized NADPH---hemoprotein reductase] + H2O (R02874, EC 1.14.14.17). Catalysed by squalene monooxygenase: ERG1 (MYCGRDRAFT_108597).
